Thiamine diphosphate biosynthesis in Qiania dongpingensis

Class: Cofactor biosynthesis. Proteins placed by automatic annotation (unreviewed entries).

Sub-pathway: 4-methyl-5-(2-phosphoethyl)-thiazole from 5-(2-hydroxyethyl)-4-methylthiazole
Step 1 of 1: hydroxyethylthiazole kinase (EC 2.7.1.50). Genes: H9Q78_12415 (A0A7G9G350)
  5-(2-hydroxyethyl)-4-methylthiazole + ATP = 4-methyl-5-(2-phosphooxyethyl)-thiazole + ADP + H(+) [RHEA:24212]

Sub-pathway: thiamine phosphate from 4-amino-2-methyl-5-diphosphomethylpyrimidine and 4-methyl-5-(2-phosphoethyl)-thiazole
Step 1 of 1: thiamine phosphate synthase (EC 2.5.1.3). Genes: thiE (H9Q78_12410, A0A7G9G349)
  2-(2-carboxy-4-methylthiazol-5-yl)ethyl phosphate + 4-amino-2-methyl-5-(diphosphooxymethyl)pyrimidine + 2 H(+) = thiamine phosphate + CO2 + diphosphate [RHEA:47848]
  4-methyl-5-(2-phosphooxyethyl)-thiazole + 4-amino-2-methyl-5-(diphosphooxymethyl)pyrimidine + H(+) = thiamine phosphate + diphosphate [RHEA:22328]
  2-[(2R,5Z)-2-carboxy-4-methylthiazol-5(2H)-ylidene]ethyl phosphate + 4-amino-2-methyl-5-(diphosphooxymethyl)pyrimidine + 2 H(+) = thiamine phosphate + CO2 + diphosphate [RHEA:47844]

Not placed at a step:
Member: tRNA uracil 4-sulfurtransferase (EC 2.8.1.4). Genes: thiI (H9Q78_03470, A0A7G9G5Z2)
  [ThiI sulfur-carrier protein]-S-sulfanyl-L-cysteine + a uridine in tRNA + 2 reduced [2Fe-2S]-[ferredoxin] + ATP + H(+) = [ThiI sulfur-carrier protein]-L-cysteine + a 4-thiouridine in tRNA + 2 oxidized [2Fe-2S]-[ferredoxin] + AMP + diphosphate [RHEA:24176]
  [ThiS sulfur-carrier protein]-C-terminal Gly-Gly-AMP + S-sulfanyl-L-cysteinyl-[cysteine desulfurase] + AH2 = [ThiS sulfur-carrier protein]-C-terminal-Gly-aminoethanethioate + L-cysteinyl-[cysteine desulfurase] + A + AMP + 2 H(+) [RHEA:43340]
Member: phosphomethylpyrimidine synthase (EC 4.1.99.17). Genes: thiC (H9Q78_12430, A0A7G9G353)
  5-amino-1-(5-phospho-beta-D-ribosyl)imidazole + S-adenosyl-L-methionine = 4-amino-2-methyl-5-(phosphooxymethyl)pyrimidine + CO + 5'-deoxyadenosine + formate + L-methionine + 3 H(+) [RHEA:24840]
Member: thiazole synthase (EC 2.8.1.10). Genes: thiG (H9Q78_01880, A0A7G9G564)
  [ThiS sulfur-carrier protein]-C-terminal-Gly-aminoethanethioate + 2-iminoacetate + 1-deoxy-D-xylulose 5-phosphate = [ThiS sulfur-carrier protein]-C-terminal Gly-Gly + 2-[(2R,5Z)-2-carboxy-4-methylthiazol-5(2H)-ylidene]ethyl phosphate + 2 H2O + H(+) [RHEA:26297]
